Organism: Dialister succinatiphilus YIT 11850. Proteins placed by automatic annotation (unreviewed entries).

Member: 3-deoxy-8-phosphooctulonate synthase (EC 2.5.1.55). Genes: kdsA (HMPREF9453_01960, H1D2X2)
  D-arabinose 5-phosphate + phosphoenolpyruvate + H2O = 3-deoxy-alpha-D-manno-2-octulosonate-8-phosphate + phosphate [RHEA:14053]

Pathway: lipopolysaccharide biosynthesis (bacterial outer membrane biogenesis) in Dialister succinatiphilus YIT 11850.
